Organism: Sulfitobacter marinus. Proteins placed by automatic annotation (unreviewed entries).

Member: thiazole synthase (EC 2.8.1.10). Genes: thiG (SAMN04488040_1498, A0A1I6RUP8)
  [ThiS sulfur-carrier protein]-C-terminal-Gly-aminoethanethioate + 2-iminoacetate + 1-deoxy-D-xylulose 5-phosphate = [ThiS sulfur-carrier protein]-C-terminal Gly-Gly + 2-[(2R,5Z)-2-carboxy-4-methylthiazol-5(2H)-ylidene]ethyl phosphate + 2 H2O + H(+) [RHEA:26297]
Member: aminopyrimidine aminohydrolase (EC 3.5.99.2). Genes: SAMN04488040_1502 (A0A1I6RU08)
  4-amino-5-aminomethyl-2-methylpyrimidine + H2O = 4-amino-5-hydroxymethyl-2-methylpyrimidine + NH4(+) [RHEA:31799]
  thiamine + H2O = 5-(2-hydroxyethyl)-4-methylthiazole + 4-amino-5-hydroxymethyl-2-methylpyrimidine + H(+) [RHEA:17509]
Other members. Genes: SAMN04488040_1495 (A0A1I6RTS6)

Pathway: thiamine diphosphate biosynthesis (cofactor biosynthesis) in Sulfitobacter marinus.
